A KEGG organism pathway
Organism: Cupriavidus malaysiensis (Prokaryotes > Bacteria > Betaproteobacteria > Cupriavidus)
Projected from a reference pathway through KEGG orthologs, so not all of it need apply to this organism.
Only part of this genome's gene assignments is listed here.

[Reactions]
- Trinitrotoluene => 4-Hydroxylamino-2,6-dinitrotoluene. Trinitrotoluene + 2 NADPH + 2 H+ <=> 4-Hydroxylamino-2,6-dinitrotoluene + 2 NADP+ + H2O (R08014, EC 1.-.-.-). Catalysed by N-ethylmaleimide reductase: BKK80_10800, BKK80_31580.
- Trinitrotoluene => 4-Hydroxylamino-2,6-dinitrotoluene. Trinitrotoluene + 2 NADH + 2 H+ <=> 4-Hydroxylamino-2,6-dinitrotoluene + 2 NAD+ + H2O (R08017, EC 1.-.-.-). Catalysed by N-ethylmaleimide reductase: BKK80_10800, BKK80_31580.
- Trinitrotoluene => 2-Hydroxylamino-4,6-dinitrotoluene. Trinitrotoluene + 2 NADH + 2 H+ <=> 2-Hydroxylamino-4,6-dinitrotoluene + 2 NAD+ + H2O (R08042, EC 1.-.-.-). Catalysed by N-ethylmaleimide reductase: BKK80_10800, BKK80_31580.
- 2,4-Dinitrotoluene => 4-Methyl-5-nitrocatechol. 2,4-Dinitrotoluene + NADH + Oxygen + H+ <=> 4-Methyl-5-nitrocatechol + NAD+ + Nitrite (R09233, EC 1.14.12.24). Catalysed by naphthalene 1,2-dioxygenase ferredoxin reductase component: BKK80_25160.

Name of this pathway: Nitrotoluene degradation - Cupriavidus malaysiensis
KEGG pathway cup00633
Class: Metabolism > Xenobiotics biodegradation and metabolism
